A KEGG organism pathway
Organism: Peptoniphilus equinus (Prokaryotes > Bacteria > other Bacillota > Peptoniphilus)
The steps and any description are KEGG's general ones. This genome's genes are matched to them by orthology.

[Reactions]
- Adenylyl-[sulfur-carrier protein] => Thiocarboxy-[sulfur-carrier protein]. [Enzyme]-S-sulfanylcysteine + Adenylyl-[sulfur-carrier protein] + Reduced acceptor <=> AMP + Thiocarboxy-[sulfur-carrier protein] + [Enzyme]-cysteine + Acceptor (R07461, EC 2.8.1.4). Catalysed by tRNA uracil 4-sulfurtransferase: thiI (O6R05_06950).
- L-Tyrosine => Iminoglycine. L-Tyrosine + S-Adenosyl-L-methionine + Reduced acceptor <=> Iminoglycine + 4-Cresol + 5'-Deoxyadenosine + L-Methionine + Acceptor (R10246, EC 4.1.99.19). Catalysed by 2-iminoacetate synthase: hydG (O6R05_04210).
- Aminoimidazole ribotide => 4-Amino-2-methyl-5-(phosphooxymethyl)pyrimidine. Aminoimidazole ribotide + S-Adenosyl-L-methionine <=> 4-Amino-2-methyl-5-(phosphooxymethyl)pyrimidine + 5'-Deoxyadenosine + L-Methionine + Formate + CO (R03472, EC 4.1.99.17). Catalysed by phosphomethylpyrimidine synthase: thiC (O6R05_03530).
- 4-Amino-2-methyl-5-(phosphooxymethyl)pyrimidine => 4-Amino-5-hydroxymethyl-2-methylpyrimidine diphosphate. ATP + 4-Amino-2-methyl-5-(phosphooxymethyl)pyrimidine <=> ADP + 4-Amino-5-hydroxymethyl-2-methylpyrimidine diphosphate (R04509, EC 2.7.4.7). Catalysed by hydroxymethylpyrimidine/phosphomethylpyrimidine kinase: thiD (O6R05_07470).
- Thiamin monophosphate => Thiamine. Thiamin monophosphate + H2O <=> Thiamine + Orthophosphate (R02135, EC 3.1.3.100). Catalysed by ribosome biogenesis GTPase / thiamine phosphate phosphatase: rsgA (O6R05_04360).
- Thiamine => Thiamin diphosphate. ATP + Thiamine <=> AMP + Thiamin diphosphate (R00619, EC 2.7.6.2). Catalysed by thiamine pyrophosphokinase: O6R05_04350.
- 4-Amino-5-hydroxymethyl-2-methylpyrimidine => 4-Amino-2-methyl-5-(phosphooxymethyl)pyrimidine. ATP + 4-Amino-5-hydroxymethyl-2-methylpyrimidine <=> ADP + 4-Amino-2-methyl-5-(phosphooxymethyl)pyrimidine (R03471, EC 2.7.1.49). Catalysed by hydroxymethylpyrimidine/phosphomethylpyrimidine kinase: thiD.
- Thiamin diphosphate => Thiamin monophosphate. Thiamin diphosphate + H2O <=> Thiamin monophosphate + Orthophosphate (R00615, EC 3.6.1.-). Catalysed by ribosome biogenesis GTPase / thiamine phosphate phosphatase: rsgA.
- Thiamin diphosphate => Thiamin triphosphate. Thiamin diphosphate + ADP <=> Thiamin triphosphate + AMP (R11319, EC 2.7.4.3). Catalysed by adenylate kinase: O6R05_06395.
- [Enzyme]-cysteine + L-Cysteine => [Enzyme]-S-sulfanylcysteine. [Enzyme]-cysteine + L-Cysteine <=> [Enzyme]-S-sulfanylcysteine + L-Alanine (R07460, EC 2.8.1.7). Catalysed by cysteine desulfurase: O6R05_06955, O6R05_01935.

This pathway is Thiamine metabolism - Peptoniphilus equinus.
KEGG pathway pequ00730
Class: Metabolism > Metabolism of cofactors and vitamins
